L-isoleucine biosynthesis in Calidithermus terrae

Class: Amino-acid biosynthesis. Proteins placed by automatic annotation (unreviewed entries).

Sub-pathway: 2-oxobutanoate from pyruvate
Step 1 of 3: (R)-citramalate synthase (EC 2.3.3.21). Genes: cimA (Mterra_00036, A0A399F440)
  pyruvate + acetyl-CoA + H2O = (3R)-citramalate + CoA + H(+) [RHEA:19045]

Sub-pathway: L-isoleucine from 2-oxobutanoate
Step 1 of 4: acetolactate synthase (EC 2.2.1.6). Genes: ilvH (Mterra_00031, A0A399F4E1), ilvB (Mterra_00030, A0A399F7T1)
  2 pyruvate + H(+) = (2S)-2-acetolactate + CO2 [RHEA:25249]
Step 2 of 4: ketol-acid reductoisomerase (NADP(+)) (EC 1.1.1.86); ketol-acid reductoisomerase [NAD(P)(+)] (EC 1.1.1.383). Genes: ilvC (Mterra_00032, A0A399F2M4)
  (2R)-2,3-dihydroxy-3-methylbutanoate + NADP(+) = (2S)-2-acetolactate + NADPH + H(+) [RHEA:22068]
  (2R,3R)-2,3-dihydroxy-3-methylpentanoate + NADP(+) = (S)-2-ethyl-2-hydroxy-3-oxobutanoate + NADPH + H(+) [RHEA:13493]
Step 3 of 4: dihydroxy-acid dehydratase (EC 4.2.1.9). Genes: ilvD (Mterra_00968, A0A399EYP3)
  (2R,3R)-2,3-dihydroxy-3-methylpentanoate = (S)-3-methyl-2-oxopentanoate + H2O [RHEA:27694]
  (2R)-2,3-dihydroxy-3-methylbutanoate = 3-methyl-2-oxobutanoate + H2O [RHEA:24809]
Step 4 of 4: branched-chain-amino-acid transaminase (EC 2.6.1.42). Genes: ilvE (Mterra_01327, A0A399ESD7)
  L-valine + 2-oxoglutarate = 3-methyl-2-oxobutanoate + L-glutamate [RHEA:24813]
  L-leucine + 2-oxoglutarate = 4-methyl-2-oxopentanoate + L-glutamate [RHEA:18321]
  L-isoleucine + 2-oxoglutarate = (S)-3-methyl-2-oxopentanoate + L-glutamate [RHEA:24801]
